Organism: Methanosalsum zhilinae DSM 4017. Proteins placed by automatic annotation (unreviewed entries).

Member: 5,6,7,8-tetrahydromethanopterin hydro-lyase (EC 4.2.1.147); 3-hexulose-6-phosphate synthase (EC 4.1.2.43). Genes: fae-hps (Mzhil_0262, F7XNN5)
  5,6,7,8-tetrahydromethanopterin + formaldehyde = 5,10-methylenetetrahydromethanopterin + H2O [RHEA:24678]
  D-ribulose 5-phosphate + formaldehyde = D-arabino-hex-3-ulose 6-phosphate [RHEA:25201]

Pathway: D-ribose 5-phosphate biosynthesis (carbohydrate biosynthesis) in Methanosalsum zhilinae DSM 4017.
